One subsystem of cokagem C.okamuranus carotenoid curated, a genome-scale metabolic model of Cladosiphon okamuranus: 6 reactions and 14 genes.

1. protochlorophyllide reductase
   hν + 3,8-divinyl protochlorophyllide a + NADPH + H+ => NADP+ + 3,8-divinyl chlorophyllide a  (cytosol)
   Genes: (g9875.t1) or (g4566.t1)

2. uroporphyrinogen decarboxylase
   uroporphyrinogen-III + 4 H+ => coproporphyrinogen III + 4 CO2  (cytosol)
   Genes: (g11592.t1) or (g13190.t1) or (g13187.t1)

3. coproporphyrinogen III oxidase
   coproporphyrinogen III + oxygen + 2 H+ => protoporphyrinogen IX + 2 CO2 + 2 H2O  (cytosol)
   Genes: (g10277.t1) or (g12517.t1) or (g6261.t1)

4. protoporphyrinogen oxidase
   protoporphyrinogen IX + 3 oxygen => protoporphyrin IX + 3 hydrogen peroxide  (cytosol)
   Genes: g18713.t1

5. magnesium chelatase
   ATP + H2O + protoporphyrin IX + Mg2+ => 3 H+ + phosphate + ADP + Mg-protoporphyrin  (cytosol)
   Genes: (g10157.t1) or (g5618.t1) or (g5803.t1) or (g4586.t1)

6. S-adenosyl-L-methionine:Mg-protoporphyrin IX methyltransferase
   S-adenosyl-L-methionine + Mg-protoporphyrin => S-adenosyl-L-homocysteine + magnesium-protoporphyrin IX 13-monomethyl ester  (cytosol)
   Genes: g3567.t1

Subsystem: 3,8-divinyl-chlorophyllide a biosynthesis I (aerobic, light-dependent)